Pathway: Integrated stress response (ISR) signaling pathway - Francisella sp. MA067296
KEGG pathway frm04156
Organism: Francisella sp. MA067296 (Prokaryotes > Bacteria > other Gammaproteobacteria > Francisella)
Projected from a reference pathway through KEGG orthologs, so not all of it need apply to this organism.
Class: Cellular Processes > Cell growth and death

Genes:
* BBG19_0246: Chaperone protein HtpG [K04079]
* BBG19_R0005: tRNA-Met [K14230]
* BBG19_R0032: tRNA-Met [K14230]
* BBG19_R0039: tRNA-Met [K14230]
* BBG19_0503: Chaperone protein DnaK [K04043]
* BBG19_1513: Heat shock protein 60 family chaperone GroEL [K04077; EC 5.6.1.7]
